Phosphatidylglycerol biosynthesis in Seinonella peptonophila

Class: Phospholipid metabolism. Proteins placed by automatic annotation (unreviewed entries).

Sub-pathway: phosphatidylglycerol from CDP-diacylglycerol
Step 1 of 2: CDP-diacylglycerol--glycerol-3-phosphate 1-phosphatidyltransferase (EC 2.7.8.5). Genes: SAMN05444392_101389 (A0A1M4TB51), SAMN05444392_105155 (A0A1M4XS77)
  a CDP-1,2-diacyl-sn-glycerol + sn-glycerol 3-phosphate = a 1,2-diacyl-sn-glycero-3-phospho-(1'-sn-glycero-3'-phosphate) + CMP + H(+) [RHEA:12593]
